# Degradation of flavonoids - Peteryoungia desertarenae
KEGG pathway pdes00946
Organism: Peteryoungia desertarenae (Prokaryotes > Bacteria > Alphaproteobacteria > Peteryoungia)
Genes are placed on KEGG's reference pathway by orthology. The organism may not use every step.
Only part of this genome's gene assignments is listed here.
Class: Metabolism > Biosynthesis of other secondary metabolites

[Reactions]
- Daidzin => Daidzein. Daidzin + H2O <=> Daidzein + beta-D-Glucose (R13051, EC 3.2.1.21). Catalysed by beta-glucosidase: FE840_001510.
- Genistin => Genistein. Genistin + H2O <=> Genistein + beta-D-Glucose (R13052, EC 3.2.1.21). Catalysed by beta-glucosidase: FE840_001510.
- Isoquercitrin => Quercetin. Isoquercitrin + H2O <=> Quercetin + beta-D-Glucose (R13065, EC 3.2.1.21). Catalysed by beta-glucosidase: FE840_001510.
- Naringenin 7-O-beta-D-glucoside => Naringenin. Naringenin 7-O-beta-D-glucoside + H2O <=> Naringenin + beta-D-Glucose (R13081, EC 3.2.1.21). Catalysed by beta-glucosidase: FE840_001510.
